(S)-allantoin degradation in Paraburkholderia atlantica

Class: Nitrogen metabolism. Proteins placed by automatic annotation (unreviewed entries).

Sub-pathway: (S)-ureidoglycolate from allantoate (aminidohydrolase route)
Step 1 of 1: allantoicase (EC 3.5.3.4). Genes: alc (HDG40_003512, A0A6I1PYR0), alc (HDG40_006072, A0A7W8QD96)
  allantoate + H2O = (S)-ureidoglycolate + urea [RHEA:11016]

Not placed at a step:
Member: ureidoglycolate lyase (EC 4.3.2.3). Genes: allA (HDG40_003513, A0A7W8Q7X0), allA (HDG40_006071, A0A7W8QCI9)
  (S)-ureidoglycolate = urea + glyoxylate [RHEA:11304]
